L-homocysteine biosynthesis in Brettanomyces nanus

Class: Amino-acid biosynthesis. Proteins placed by automatic annotation (unreviewed entries).

Sub-pathway: L-homocysteine from S-adenosyl-L-homocysteine
Step 1 of 1: adenosylhomocysteinase (EC 3.13.2.1). Genes: SAH1 (FOA43_003433, A0A875RW45)
  S-adenosyl-L-homocysteine + H2O = L-homocysteine + adenosine [RHEA:21708]
